# Protein biosynthesis > translation initiation > Pre-Initiation Complex (PIC) module > eIF3 mRNA-to-PIC binding complex > component eIF3b

Organism: Cardamine hirsuta
Source: MapMan bin assignment (PLAZA 5.0)

Genes assigned to this bin (1):
- CARHR294550

Identifier: 17.4.1.3.2
Parent bin: Protein biosynthesis > translation initiation > Pre-Initiation Complex (PIC) module > eIF3 mRNA-to-PIC binding complex
